Chorismate biosynthesis in Herbaspirillum aquaticum

Class: Metabolic intermediate biosynthesis. Proteins placed by automatic annotation (unreviewed entries).

Sub-pathway: chorismate from D-erythrose 4-phosphate and phosphoenolpyruvate
Step 1 of 7: 3-deoxy-7-phosphoheptulonate synthase (EC 2.5.1.54). Genes: CEJ45_15420 (A0A225SRJ8)
  D-erythrose 4-phosphate + phosphoenolpyruvate + H2O = 7-phospho-2-dehydro-3-deoxy-D-arabino-heptonate + phosphate [RHEA:14717]
Step 2 of 7: 3-dehydroquinate synthase (EC 4.2.3.4); shikimate kinase (EC 2.7.1.71). Genes: aroB (CEJ45_19775, A0A225SNW3)
  7-phospho-2-dehydro-3-deoxy-D-arabino-heptonate = 3-dehydroquinate + phosphate [RHEA:21968]
  shikimate + ATP = 3-phosphoshikimate + ADP + H(+) [RHEA:13121]
Step 3 of 7: 3-dehydroquinate dehydratase (EC 4.2.1.10). Genes: aroQ (CEJ45_17115, A0A225SVA5)
  3-dehydroquinate = 3-dehydroshikimate + H2O [RHEA:21096]
Step 4 of 7: shikimate dehydrogenase (NADP(+)) (EC 1.1.1.25). Genes: aroE (CEJ45_17075, A0A225SRJ9)
  shikimate + NADP(+) = 3-dehydroshikimate + NADPH + H(+) [RHEA:17737]
Step 6 of 7: 3-phosphoshikimate 1-carboxyvinyltransferase (EC 2.5.1.19). Genes: aroA (CEJ45_17830, A0A225SQJ1)
  3-phosphoshikimate + phosphoenolpyruvate = 5-O-(1-carboxyvinyl)-3-phosphoshikimate + phosphate [RHEA:21256]
Step 7 of 7: chorismate synthase (EC 4.2.3.5). Genes: aroC (CEJ45_09790, A0A225SVQ2)
  5-O-(1-carboxyvinyl)-3-phosphoshikimate = chorismate + phosphate [RHEA:21020]
